Organism: Fusarium floridanum. Proteins placed by automatic annotation (unreviewed entries).

Sub-pathway: L-kynurenine from L-tryptophan
Step 2 of 2: arylformamidase (EC 3.5.1.9). Genes: CEP51_005775 (A0A428RVK5), CEP51_000785 (A0A428SKK1)
  N-formyl-L-kynurenine + H2O = L-kynurenine + formate + H(+) [RHEA:13009]

Pathway: L-tryptophan degradation via kynurenine pathway (amino-acid degradation) in Fusarium floridanum.
